Complex: Predicted complex AMACR-GUF1
Organism: Homo sapiens
Complex Portal accession: CPX-10904

Components:
GUF1 (Translation factor GUF1, mitochondrial, UniProt Q8N442)
AMACR (Alpha-methylacyl-CoA racemase, UniProt Q9UHK6)

hu.MAP: huMAP3_04167.1
Evidence: machine learning method evidence used in automatic assertion (ECO:0008004)